Pediococcus pentosaceus LL-07

Carbohydrate-active enzymes of this genome, by CAZy family (locus or protein name [GenBank protein]).
Taxonomy ID: 1255
Lineage: cellular organisms; Bacteria; Bacillati; Bacillota; Bacilli; Lactobacillales; Lactobacillaceae; Pediococcus
Glycoside Hydrolases (GH) in 18 proteins; GlycosylTransferases (GT) in 25 proteins; Carbohydrate Esterases (CE) in 2 proteins; Carbohydrate-Binding Modules (CBM) in 5 proteins

GH1 (3): OS787_08535 [XVK18476.1]; OS787_00555 [XVK18649.1]; OS787_01345 [XVK18797.1]
GH2 (1): OS787_00975 [XVK18728.1]
GH5 (1): OS787_00885 [XVK18710.1]
GH13 (1): OS787_08680 (TreC) [XVK18503.1]
GH25 (2): OS787_04320 [XVK19336.1]; OS787_02960 [XVK19098.1]
GH31 (1): OS787_00900 (YicI) [XVK18713.1]
GH42 (1): OS787_00875 [XVK18708.1]
GH65 (1): OS787_04870 [XVK17799.1]
GH73 (2): OS787_02185 [XVK18955.1]; OS787_06580 [XVK19415.1]
GH126 (1): OS787_01525 [XVK18831.1]
GH127 (1): OS787_00780 [XVK18689.1]
GH170 (1): OS787_01100 [XVK18753.1]
GHnc (1): OS787_04270 [XVK19326.1]
GT2 (11): OS787_00550 [XVK18648.1]; OS787_02890 [XVK19085.1]; OS787_01540 [XVK18834.1]; OS787_07710 [XVK18321.1]; OS787_07700 [XVK18319.1]; OS787_00640 [XVK18662.1]; OS787_02920 [XVK19091.1]; OS787_00415 [XVK18622.1]; OS787_08175 [XVK18408.1]; OS787_08170 [XVK18407.1]; OS787_04600 [XVK17748.1]
GT4 (4): OS787_01070 [XVK18747.1]; OS787_01075 [XVK18748.1]; OS787_03085 [XVK19122.1]; OS787_03090 [XVK19123.1]
GT8+GT8 (1): OS787_01030 [XVK18739.1]
GT26 (1): OS787_07320 [XVK18254.1]
GT28 (1): OS787_05655 (MurG) [XVK17950.1]
GT51 (2): OS787_04665 [XVK17760.1]; OS787_03380 [XVK19400.1]
GT111 (1): OS787_02880 [XVK19083.1]
GT113 (1): OS787_02900 [XVK19087.1]
GT119 (2): OS787_05500 [XVK17920.1]; OS787_06275 [XVK18058.1]
GT125 (1): OS787_02905 [XVK19088.1]
CE9 (2): OS787_08425 (NagA) [XVK18454.1]; OS787_07330 (NagA) [XVK18256.1]
CBM50 (3): OS787_05125 [XVK17848.1]; OS787_06485 [XVK18098.1]; OS787_00150 [XVK18570.1]
CBM50+CBM50 (1): OS787_05540 [XVK17928.1]
CBM50+GHnc (1): OS787_06490 [XVK18099.1]